Organism: Selaginella moellendorffii
Source: MapMan bin assignment (PLAZA 5.0)

Genes assigned to this bin (1):
- SMO196G0156

MapMan bin: DNA damage response > homologous recombination repair (HR) > BRCC DNA-damage response complex > component BRCC45
Identifier: 14.3.2.3
Parent bin: DNA damage response > homologous recombination repair (HR) > BRCC DNA-damage response complex
